Organism: Cryobacterium cryoconiti. Proteins placed by automatic annotation (unreviewed entries).

Sub-pathway: N(2)-acetyl-L-ornithine from L-glutamate
Step 1 of 4: amino-acid N-acetyltransferase (EC 2.3.1.1); glutamate N-acetyltransferase (EC 2.3.1.35). Genes: argJ (E3T49_14375, A0A4Y8JQD0)
  L-glutamate + acetyl-CoA = N-acetyl-L-glutamate + CoA + H(+) [RHEA:24292]
  N(2)-acetyl-L-ornithine + L-glutamate = N-acetyl-L-glutamate + L-ornithine [RHEA:15349]
Step 2 of 4: acetylglutamate kinase (EC 2.7.2.8). Genes: argB (E3T49_14370, A0A4Y8JSZ3)
  N-acetyl-L-glutamate + ATP = N-acetyl-L-glutamyl 5-phosphate + ADP [RHEA:14629]
Step 3 of 4: N-acetyl-gamma-glutamyl-phosphate reductase (EC 1.2.1.38). Genes: argC (E3T49_14380, A0A4Y8JVC9)
  N-acetyl-L-glutamate 5-semialdehyde + phosphate + NADP(+) = N-acetyl-L-glutamyl 5-phosphate + NADPH + H(+) [RHEA:21588]
Step 4 of 4: acetylornithine transaminase (EC 2.6.1.11). Genes: argD (E3T49_14365, A0A4Y8JVU6)
  N(2)-acetyl-L-ornithine + 2-oxoglutarate = N-acetyl-L-glutamate 5-semialdehyde + L-glutamate [RHEA:18049]

Sub-pathway: carbamoyl phosphate from bicarbonate
Step 1 of 1: carbamoyl-phosphate synthase (glutamine-hydrolyzing) (EC 6.3.5.5). Genes: carA (E3T49_03815, A0A4Y8JYN7)
  hydrogencarbonate + L-glutamine + 2 ATP + H2O = carbamoyl phosphate + L-glutamate + 2 ADP + phosphate + 2 H(+) [RHEA:18633]
  L-glutamine + H2O = L-glutamate + NH4(+) [RHEA:15889]
Step 1 of 1: carbamoyl-phosphate synthase (glutamine-hydrolyzing) (EC 6.3.5.5); carbamoyl-phosphate synthase (ammonia) (EC 6.3.4.16). Genes: carB (E3T49_03810, A0A4Y8K0N5)
  hydrogencarbonate + L-glutamine + 2 ATP + H2O = carbamoyl phosphate + L-glutamate + 2 ADP + phosphate + 2 H(+) [RHEA:18633]
  hydrogencarbonate + NH4(+) + 2 ATP = carbamoyl phosphate + 2 ADP + phosphate + 2 H(+) [RHEA:18029]

Sub-pathway: L-arginine from L-ornithine and carbamoyl phosphate
Step 2 of 3: argininosuccinate synthase (EC 6.3.4.5). Genes: argG (E3T49_14355, A0A4Y8JX11)
  L-citrulline + L-aspartate + ATP = 2-(N(omega)-L-arginino)succinate + AMP + diphosphate + H(+) [RHEA:10932]
Step 3 of 3: argininosuccinate lyase (EC 4.3.2.1). Genes: argH (E3T49_14350, A0A4Y8JQY6)
  2-(N(omega)-L-arginino)succinate = fumarate + L-arginine [RHEA:24020]

Pathway: L-arginine biosynthesis (amino-acid biosynthesis) in Cryobacterium cryoconiti.
